MapMan bin: Protein biosynthesis > ribosome biogenesis > rRNA biosynthesis > post-transcriptional rRNA modification > pseudouridylation
Species: Durio zibethinus
Database: MapMan bin assignment (PLAZA 5.0)
Identifier: 17.1.1.2.2
Parent bin: Protein biosynthesis > ribosome biogenesis > rRNA biosynthesis > post-transcriptional rRNA modification
Child terms with annotated genes: Protein biosynthesis > ribosome biogenesis > rRNA biosynthesis > post-transcriptional rRNA modification > pseudouridylation > H/ACA small nucleolar ribonucleoprotein (snoRNP) rRNA pseudouridylation complex (9); Protein biosynthesis > ribosome biogenesis > rRNA biosynthesis > post-transcriptional rRNA modification > pseudouridylation > rRNA pseudouridine synthase (RsuA) (1)

Protein biosynthesis > ribosome biogenesis > rRNA biosynthesis > post-transcriptional rRNA modification > pseudouridylation > H/ACA small nucleolar ribonucleoprotein (snoRNP) rRNA pseudouridylation complex (9):
Duzib160G0066, Duzib106G1401, Duzib106G0564, Duzib177G0709, Duzib052G0504, Duzib235G0343, Duzib192G0414, Duzib128G1024, Duzib106G1111

Protein biosynthesis > ribosome biogenesis > rRNA biosynthesis > post-transcriptional rRNA modification > pseudouridylation > rRNA pseudouridine synthase (RsuA) (1):
- Duzib114G0755
